Regulon: LOC107425945 targets
Species: Ziziphus jujuba
Database: PlantRegMap
Product: transcription factor bHLH3
Method: promoter motif matches that lie in conserved elements or pass the FunTFBS conservation filter

Targets with a functional binding site (FunTFBS) (6):
LOC107431761, LOC107423113, LOC107431671, LOC107433786, LOC107429707, LOC107418041

Targets with a motif in a conserved element (30):
LOC107403537, LOC107403991, LOC107404102, LOC107404180, LOC107405536, LOC107407166, LOC107409090, LOC107413532, LOC107413533, LOC107414717, LOC107416268, LOC107418022, LOC107420462, LOC107420720, LOC107421189, LOC107422794, LOC107422879, LOC107423233, LOC107424754, LOC107425903, LOC107426414, LOC107429854, LOC107429894, LOC107430006, LOC107430252,
LOC107432343, LOC107433174, LOC107433738, LOC107435997, TRNAT-UGU
